Purine nucleoside salvage in Aspergillus fumigatus A1163

Class: Purine metabolism. Proteins placed by automatic annotation (unreviewed entries).

Member: purine-nucleoside phosphorylase (EC 2.4.2.1). Genes: AFUB_092960 (B0YCR8)
  a purine D-ribonucleoside + phosphate = a purine nucleobase + alpha-D-ribose 1-phosphate [RHEA:19805]
